# Glycerophospholipid metabolism - Alteromonas algae
KEGG pathway aale00564
Organism: Alteromonas algae (Prokaryotes > Bacteria > other Gammaproteobacteria > Alteromonas)
Projected from a reference pathway through KEGG orthologs, so not all of it need apply to this organism.
Only part of this genome's gene assignments is listed here.
Class: Metabolism > Lipid metabolism

Reactions
  Phosphatidylserine => Phosphatidylethanolamine. Phosphatidylserine <=> Phosphatidylethanolamine + CO2 (R02055, EC 4.1.1.65). Catalysed by phosphatidylserine decarboxylase: asd (ACOJRU_02070).
  sn-Glycero-3-phosphocholine => sn-Glycerol 3-phosphate + Choline. sn-Glycero-3-phosphocholine + H2O <=> Choline + sn-Glycerol 3-phosphate (R01030, EC 3.1.4.46). Catalysed by glycerophosphoryl diester phosphodiesterase: glpQ (ACOJRU_05340).
  sn-Glycerol 3-phosphate <=> Glycerone phosphate. sn-Glycerol 3-phosphate + NAD+ <=> Glycerone phosphate + NADH + H+ (R00842, EC 1.1.1.94). Catalysed by glycerol-3-phosphate dehydrogenase (NAD(P)+): gpsA (ACOJRU_02025).
  sn-Glycerol 3-phosphate <=> Glycerone phosphate. sn-Glycerol 3-phosphate + NADP+ <=> Glycerone phosphate + NADPH + H+ (R00844, EC 1.1.1.94). Catalysed by glycerol-3-phosphate dehydrogenase (NAD(P)+): gpsA.
  sn-Glycerol 3-phosphate <=> Glycerone phosphate. sn-Glycerol 3-phosphate + FAD <=> Glycerone phosphate + FADH2 (R00848, EC 1.1.5.3). Catalysed by glycerol-3-phosphate dehydrogenase: glpD (ACOJRU_01155).
  sn-Glycerol 3-phosphate => 1-Acyl-sn-glycerol 3-phosphate. sn-Glycerol 3-phosphate + Acyl-CoA <=> 1-Acyl-sn-glycerol 3-phosphate + CoA (R00851, EC 2.3.1.15). Catalysed by glycerol-3-phosphate O-acyltransferase: plsB (ACOJRU_17205).
  sn-Glycero-3-phosphoethanolamine => Ethanolamine + sn-Glycerol 3-phosphate. sn-Glycero-3-phosphoethanolamine + H2O <=> Ethanolamine + sn-Glycerol 3-phosphate (R01470, EC 3.1.4.46). Catalysed by glycerophosphoryl diester phosphodiesterase: glpQ.
  CDP-diacylglycerol => Phosphatidylglycerophosphate. CDP-diacylglycerol + sn-Glycerol 3-phosphate <=> CMP + Phosphatidylglycerophosphate (R01801, EC 2.7.8.5). Catalysed by CDP-diacylglycerol---glycerol-3-phosphate 3-phosphatidyltransferase: pgsA (ACOJRU_08605).

Modules complete in this genome
  Phosphatidylethanolamine (PE) biosynthesis, PA => PS => PE (M00093)
